One subsystem of AGORA2 Bacteroides cellulosilyticus ERR2221108, a genome-scale metabolic model of Bacteroides cellulosilyticus ERR2221108, version 2.01: 11 reactions and 10 genes.

- D-Erythrose 4-phosphate + H2O + Phosphoenolpyruvate => 2-Dehydro-3-deoxy-D-arabino-heptonate 7-phosphate + phosphate in the cytosol. 3-deoxy-D-arabino-heptulosonate 7-phosphate synthetase (EC 4.1.2.15), encoded by unknown gene and ERR2221108.contigs.RAST.CDS.3555 and unknown gene. MetaNetX MNXR1486.
- 2-Dehydro-3-deoxy-D-arabino-heptonate 7-phosphate => 3-Dehydroquinate + phosphate in the cytosol. 3-dehydroquinate synthase (EC 4.2.3.4), encoded by ERR2221108.contigs.RAST.CDS.2738. MetaNetX MNXR1594.
- 3-Dehydroquinate => 3-Dehydroshikimate + H2O in the cytosol. 3-dehydroquinate dehydratase, irreversible (EC 4.2.1.10), encoded by ERR2221108.contigs.RAST.CDS.4641. MetaNetX MNXR55233.
- 3-Dehydroshikimate + H+ + NADPH <=> NADP+ + Shikimate in the cytosol. shikimate dehydrogenase (EC 1.1.1.25), encoded by ERR2221108.contigs.RAST.CDS.126. MetaNetX MNXR55917.
- ATP + Shikimate => ADP + H+ + Shikimate 5-phosphate in the cytosol. shikimate kinase (EC 2.7.1.71), encoded by ERR2221108.contigs.RAST.CDS.1905. MetaNetX MNXR4842.
- Phosphoenolpyruvate + Shikimate 5-phosphate <=> 5-O-(1-Carboxyvinyl)-3-phosphoshikimate + phosphate in the cytosol. 3-phosphoshikimate 1-carboxyvinyltransferase (EC 2.5.1.19), encoded by ERR2221108.contigs.RAST.CDS.2717. MetaNetX MNXR4464.
- 5-O-(1-Carboxyvinyl)-3-phosphoshikimate => chorismate + phosphate in the cytosol. chorismate synthase (EC 4.2.3.5), encoded by ERR2221108.contigs.RAST.CDS.3181. MetaNetX MNXR1160.
- chorismate => Prephenate in the cytosol. chorismate mutase (EC 5.4.99.5), no gene assigned. MetaNetX MNXR1159.
- L-Arogenate + Oxaloacetate <=> L-aspartate + Prephenate in the cytosol. L-arogenate:2-oxoglutarate aminotransferase (EC 2.6.1.57), encoded by ERR2221108.contigs.RAST.CDS.3554. MetaNetX MNXR8691.
- H+ + Prephenate => CO2 + H2O + keto-phenylpyruvate in the cytosol. prephenate dehydratase (EC 4.2.1.51), encoded by ERR2221108.contigs.RAST.CDS.3553. MetaNetX MNXR4404.
- 2-Oxoglutarate + L-phenylalanine <=> L-glutamate + keto-phenylpyruvate in the cytosol. Phenylalanine Transaminase (EC 2.6.1.1, 2.6.1.42, 2.6.1.5, 2.6.1.57, 2.6.1.58, 2.6.1.9), encoded by ERR2221108.contigs.RAST.CDS.3554 or (ERR2221108.contigs.RAST.CDS.4853 and unknown gene). Rhea 25155; KEGG R00694; MetaNetX MNXR102631.

Genes: ERR2221108.contigs.RAST.CDS.3181, ERR2221108.contigs.RAST.CDS.3555, ERR2221108.contigs.RAST.CDS.2738, ERR2221108.contigs.RAST.CDS.4641, ERR2221108.contigs.RAST.CDS.3554, ERR2221108.contigs.RAST.CDS.4853, ERR2221108.contigs.RAST.CDS.3553, ERR2221108.contigs.RAST.CDS.2717, ERR2221108.contigs.RAST.CDS.126, ERR2221108.contigs.RAST.CDS.1905

Subsystem: Phenylalanine metabolism